Bartonella henselae Houston-I
=============================

Carbohydrate-active enzymes of this genome, by CAZy family (locus or protein name [GenBank protein]).
Taxonomy ID: 38323
Lineage: cellular organisms; Bacteria; Pseudomonadati; Pseudomonadota; Alphaproteobacteria; Hyphomicrobiales; Bartonellaceae; Bartonella
Glycoside Hydrolases (GH) in 15 proteins; GlycosylTransferases (GT) in 8 proteins; Carbohydrate Esterases (CE) in 1 proteins; Carbohydrate-Binding Modules (CBM) in 2 proteins

GH23
  BhenCHDE101_02585 [ATP12107.1]
  BhenCHDE101_04500 [ATP12416.1]
  BhenCHDE101_05770 [ATP12623.1]
GH24
  BhenCHDE101_04380 (fragment) [ATP12400.1]
  BhenCHDE101_01480 (fragment) [ATP11913.1]
  BhenCHDE101_04480 [ATP12412.1]
  BhenCHDE101_07100 [ATP12820.1]
  BhenCHDE101_01550 [ATP11924.1]
  BhenCHDE101_07530 [ATP12890.1]
GH103
  BhenCHDE101_00910 [ATP11815.1]
GHnc
  BhenCHDE101_08095 [ATP12979.1]
  BhenCHDE101_00385 [ATP11726.1]
  BhenCHDE101_04095 [ATP12352.1]
GT4
  BhenCHDE101_05925 [ATP12650.1]
GT19
  BhenCHDE101_03275 [ATP12226.1]
GT28
  BhenCHDE101_05720 [ATP12615.1]
GT30
  BhenCHDE101_01390 [ATP11899.1]
GT51
  BhenCHDE101_02430 [ATP12078.1]
  BhenCHDE101_04225 [ATP12375.1]
GT84+GH189+GH94
  BhenCHDE101_00460 [ATP11739.1]
GT119
  BhenCHDE101_05725 [ATP12616.1]
CE11
  BhenCHDE101_05685 [ATP12608.1]
CBM50
  BhenCHDE101_00315 [ATP11714.1]
  BhenCHDE101_02920 [ATP12164.1]